N-acetylneuraminate metabolism in Streptomyces broussonetiae

Class: Amino-sugar metabolism. Proteins placed by automatic annotation (unreviewed entries).

Member: N-acylneuraminate cytidylyltransferase (EC 2.7.7.43). Genes: GQF42_26945 (A0A6I6MZY3)
  an N-acylneuraminate + CTP = a CMP-N-acyl-beta-neuraminate + diphosphate [RHEA:11344]
